Peptidoglycan biosynthesis in Flavobacterium alvei

Class: Cell wall biogenesis. Proteins placed by automatic annotation (unreviewed entries).

Member: D-alanine--D-alanine ligase (EC 6.3.2.4). Genes: ddl (C3L50_00410, A0A2S5AEM5)
  2 D-alanine + ATP = D-alanyl-D-alanine + ADP + phosphate + H(+) [RHEA:11224]
Member: UDP-N-acetylmuramate dehydrogenase (EC 1.3.1.98). Genes: murB (C3L50_00315, A0A2S5AER5)
  UDP-N-acetyl-alpha-D-muramate + NADP(+) = UDP-N-acetyl-3-O-(1-carboxyvinyl)-alpha-D-glucosamine + NADPH + H(+) [RHEA:12248]
Member: glutamate racemase (EC 5.1.1.3). Genes: murI (C3L50_06430, A0A2S5ACJ0)
  L-glutamate = D-glutamate [RHEA:12813]
Member: UDP-N-acetylmuramoyl-L-alanine--D-glutamate ligase (EC 6.3.2.9). Genes: murD (C3L50_02720, A0A2S5AFZ2)
  UDP-N-acetyl-alpha-D-muramoyl-L-alanine + D-glutamate + ATP = UDP-N-acetyl-alpha-D-muramoyl-L-alanyl-D-glutamate + ADP + phosphate + H(+) [RHEA:16429]
Member: UDP-N-acetylglucosamine 1-carboxyvinyltransferase (EC 2.5.1.7). Genes: murA (C3L50_01085, A0A2S5AEZ7)
  phosphoenolpyruvate + UDP-N-acetyl-alpha-D-glucosamine = UDP-N-acetyl-3-O-(1-carboxyvinyl)-alpha-D-glucosamine + phosphate [RHEA:18681]
Member: UDP-N-acetylmuramate--L-alanine ligase (EC 6.3.2.8). Genes: murC (C3L50_02740, A0A2S5AFV2)
  UDP-N-acetyl-alpha-D-muramate + L-alanine + ATP = UDP-N-acetyl-alpha-D-muramoyl-L-alanine + ADP + phosphate + H(+) [RHEA:23372]
Member: UDP-N-acetylmuramoyl-L-alanyl-D-glutamate--2,6-diaminopimelate ligase (EC 6.3.2.13). Genes: murE (C3L50_02710, A0A2S5AG78)
  UDP-N-acetyl-alpha-D-muramoyl-L-alanyl-D-glutamate + meso-2,6-diaminopimelate + ATP = UDP-N-acetyl-alpha-D-muramoyl-L-alanyl-gamma-D-glutamyl-meso-2,6-diaminopimelate + ADP + phosphate + H(+) [RHEA:23676]
Member: peptidoglycan glycosyltransferase (EC 2.4.99.28). Genes: mtgA (C3L50_07805, A0A2S5ABR5)
  [GlcNAc-(1->4)-Mur2Ac(oyl-L-Ala-gamma-D-Glu-L-Lys-D-Ala-D-Ala)](n)-di-trans,octa-cis-undecaprenyl diphosphate + beta-D-GlcNAc-(1->4)-Mur2Ac(oyl-L-Ala-gamma-D-Glu-L-Lys-D-Ala-D-Ala)-di-trans,octa-cis-undecaprenyl diphosphate = [GlcNAc-(1->4)-Mur2Ac(oyl-L-Ala-gamma-D-Glu-L-Lys-D-Ala-D-Ala)](n+1)-di-trans,octa-cis-undecaprenyl diphosphate + di-trans,octa-cis-undecaprenyl diphosphate + H(+) [RHEA:23708]
Member: UDP-N-acetylmuramoyl-tripeptide--D-alanyl-D-alanine ligase (EC 6.3.2.10). Genes: murF (C3L50_13470, A0A2S5A6Y4)
  D-alanyl-D-alanine + UDP-N-acetyl-alpha-D-muramoyl-L-alanyl-gamma-D-glutamyl-meso-2,6-diaminopimelate + ATP = UDP-N-acetyl-alpha-D-muramoyl-L-alanyl-gamma-D-glutamyl-meso-2,6-diaminopimeloyl-D-alanyl-D-alanine + ADP + phosphate + H(+) [RHEA:28374]
Member: phospho-N-acetylmuramoyl-pentapeptide-transferase (EC 2.7.8.13). Genes: mraY (C3L50_02715, A0A2S5AFY3)
  UDP-N-acetyl-alpha-D-muramoyl-L-alanyl-gamma-D-glutamyl-meso-2,6-diaminopimeloyl-D-alanyl-D-alanine + di-trans,octa-cis-undecaprenyl phosphate = di-trans,octa-cis-undecaprenyl diphospho-N-acetyl-alpha-D-muramoyl-L-alanyl-D-glutamyl-meso-2,6-diaminopimeloyl-D-alanyl-D-alanine + UMP [RHEA:28386]
Other members. Genes: C3L50_02525 (A0A2S5AFV7)
